One subsystem of Lactobacillus acidifarinae DSM 19394 (Tjmoutinho/Lactobacillus), a genome-scale metabolic model of Levilactobacillus acidifarinae DSM 19394 = JCM 15949: 7 reactions and 4 genes.
The model file names no subsystems; reactions are grouped by the subsystem or pathway that their identifiers have in BiGG, VMH, KEGG or MetaCyc, so a group may be only a fragment of its pathway.

1. N6-Acetyl-LL-2,6-diaminoheptanedioate amidohydrolase, EC 3.5.1.47
   H2O + N-acetyl-LL-2,6-diaminopimelate <=> Acetate + LL-2,6-Diaminopimelate  (cytosol)
   Genes: 1423715_._3_._peg_._950

2. LL-2,6-Diaminoheptanedioate 2-epimerase, EC 5.1.1.7
   LL-2,6-Diaminopimelate <=> meso-2,6-Diaminopimelate  (cytosol)
   Genes: 1423715_._3_._peg_._946

3. meso-2,6-diaminoheptanedioate carboxy-lyase (L-lysine-forming), EC 4.1.1.20
   H+ + meso-2,6-Diaminopimelate <=> CO2 + L-Lysine  (cytosol)
   Genes: 1423715_._3_._peg_._948

4. UDP-N-acetylmuramoyl-L-alanyl-D-glutamate:(L)-meso-2,6-diaminoheptanedioate gamma-ligase (ADP-forming), EC 6.3.2.13
   ATP + meso-2,6-Diaminopimelate + UDP-N-acetylmuramoyl-L-alanyl-D-glutamate => ADP + Phosphate + H+ + UDP-N-acetylmuramoyl-L-alanyl-D-gamma-glutamyl-meso-2-6-diaminopimelate  (cytosol)

5. UDP-N-acetylmuramoyl-L-alanyl-D-glutamyl-meso-2,6-diaminoheptanedioate:D-alanyl-D-alanine ligase(ADP-forming), EC 6.3.2.10, 6.3.2.15
   ATP + Ala-Ala + UDP-N-acetylmuramoyl-L-alanyl-D-gamma-glutamyl-meso-2-6-diaminopimelate => ADP + Phosphate + H+ + UDP-N-acetylmuramoyl-L-alanyl-D-glutamyl-6-carboxy-L-lysyl-D-alanyl- D-alanine  (cytosol)

6. rxn03012, EC 3.5.99.-
   L-2-Amino-6-oxopimelate => H2O + H+ + tetrahydrodipicolinate  (cytosol)

7. Acetyl-CoA:L-2,3,4,5-tetrahydrodipicolinate N2-acetyltransferase, EC 2.3.1.89
   H2O + Acetyl-CoA + tetrahydrodipicolinate <=> CoA + L-2-Acetamido-6-oxopimelate  (cytosol)
   Genes: 1423715_._3_._peg_._949

Subsystem: Lysine biosynthesis